# Lysine biosynthesis - Tenacibaculum singaporense
KEGG pathway tsig00300
Organism: Tenacibaculum singaporense (Prokaryotes > Bacteria > Bacteroidota > Tenacibaculum)
Genes are placed on KEGG's reference pathway by orthology. The organism may not use every step.
Class: Metabolism > Amino acid metabolism

Lysine biosynthesis, DAP aminotransferase pathway, aspartate => lysine (module M00527, complete in this genome):
(1) L-Aspartate => 4-Phospho-L-aspartate. ATP + L-Aspartate <=> ADP + 4-Phospho-L-aspartate (R00480, EC 2.7.2.4). Catalysed by aspartate kinase: D6T69_03495; bifunctional aspartokinase / homoserine dehydrogenase 1: D6T69_08780, D6T69_10445.
(2) 4-Phospho-L-aspartate => L-Aspartate 4-semialdehyde. L-Aspartate 4-semialdehyde + Orthophosphate + NADP+ <=> 4-Phospho-L-aspartate + NADPH + H+ (R02291, EC 1.2.1.11). Catalysed by aspartate-semialdehyde dehydrogenase: D6T69_01995.
(3) L-Aspartate 4-semialdehyde => (2S,4S)-4-Hydroxy-2,3,4,5-tetrahydrodipicolinate. L-Aspartate 4-semialdehyde + Pyruvate <=> (2S,4S)-4-Hydroxy-2,3,4,5-tetrahydrodipicolinate + H2O (R10147, EC 4.3.3.7). Catalysed by 4-hydroxy-tetrahydrodipicolinate synthase: D6T69_11995.
(4) (2S,4S)-4-Hydroxy-2,3,4,5-tetrahydrodipicolinate => 2,3,4,5-Tetrahydrodipicolinate. 2,3,4,5-Tetrahydrodipicolinate + NAD+ + H2O <=> (2S,4S)-4-Hydroxy-2,3,4,5-tetrahydrodipicolinate + NADH + H+ (R04198, EC 1.17.1.8). Catalysed by 4-hydroxy-tetrahydrodipicolinate reductase: dapB (D6T69_11725). Alternatively: 2,3,4,5-Tetrahydrodipicolinate + NADP+ + H2O <=> (2S,4S)-4-Hydroxy-2,3,4,5-tetrahydrodipicolinate + NADPH + H+ (R04199, EC 1.17.1.8). Catalysed by 4-hydroxy-tetrahydrodipicolinate reductase: dapB.
(5) 2,3,4,5-Tetrahydrodipicolinate <=> LL-2,6-Diaminoheptanedioate. LL-2,6-Diaminoheptanedioate + 2-Oxoglutarate <=> 2,3,4,5-Tetrahydrodipicolinate + L-Glutamate + H2O (R07613, EC 2.6.1.83). Catalysed by LL-diaminopimelate aminotransferase: D6T69_15600.
(6) LL-2,6-Diaminoheptanedioate <=> meso-2,6-Diaminoheptanedioate (R02735, EC 5.1.1.7). Catalysed by diaminopimelate epimerase: D6T69_12050.
(7) meso-2,6-Diaminoheptanedioate => L-Lysine. meso-2,6-Diaminoheptanedioate <=> L-Lysine + CO2 (R00451, EC 4.1.1.20). Catalysed by diaminopimelate decarboxylase: lysA (D6T69_10345).

Lysine biosynthesis, succinyl-DAP pathway, aspartate => lysine (module M00016, partly present):
(1) L-Aspartate => 4-Phospho-L-aspartate. Reaction R00480 (D6T69_03495, D6T69_08780, D6T69_10445), as in step 1 of module M00527.
(2) 4-Phospho-L-aspartate => L-Aspartate 4-semialdehyde. Reaction R02291 (D6T69_01995), as in step 2 of module M00527.
(3) L-Aspartate 4-semialdehyde => (2S,4S)-4-Hydroxy-2,3,4,5-tetrahydrodipicolinate. Reaction R10147 (D6T69_11995), as in step 3 of module M00527.
(4) (2S,4S)-4-Hydroxy-2,3,4,5-tetrahydrodipicolinate => 2,3,4,5-Tetrahydrodipicolinate. Reaction R04198 (dapB), as in step 4 of module M00527. Alternatively: Reaction R04199 (dapB), as in step 4 of module M00527.
(5) 2,3,4,5-Tetrahydrodipicolinate => N-Succinyl-2-L-amino-6-oxoheptanedioate. Succinyl-CoA + 2,3,4,5-Tetrahydrodipicolinate + H2O <=> CoA + N-Succinyl-2-L-amino-6-oxoheptanedioate (R04365, EC 2.3.1.117). Catalysed by 2,3,4,5-tetrahydropyridine-2,6-dicarboxylate N-succinyltransferase: D6T69_09395.
(6) N-Succinyl-2-L-amino-6-oxoheptanedioate <=> N-Succinyl-LL-2,6-diaminoheptanedioate. N-Succinyl-LL-2,6-diaminoheptanedioate + 2-Oxoglutarate <=> N-Succinyl-2-L-amino-6-oxoheptanedioate + L-Glutamate (R04475, EC 2.6.1.17). Catalysed by acetylornithine/N-succinyldiaminopimelate aminotransferase: D6T69_10435, D6T69_11160.
(7) N-Succinyl-LL-2,6-diaminoheptanedioate => LL-2,6-Diaminoheptanedioate. Reaction R02734. No gene is listed for this step.
(8) LL-2,6-Diaminoheptanedioate <=> meso-2,6-Diaminoheptanedioate. Reaction R02735 (D6T69_12050), as in step 6 of module M00527.
(9) meso-2,6-Diaminoheptanedioate => L-Lysine. Reaction R00451 (lysA), as in step 7 of module M00527.

Further reactions:
  meso-2,6-Diaminoheptanedioate => UDP-N-acetylmuramoyl-L-alanyl-gamma-D-glutamyl-meso-2,6-diaminopimelate. ATP + UDP-N-acetylmuramoyl-L-alanyl-D-glutamate + meso-2,6-Diaminoheptanedioate <=> ADP + Orthophosphate + UDP-N-acetylmuramoyl-L-alanyl-gamma-D-glutamyl-meso-2,6-diaminopimelate (R02788, EC 6.3.2.13). Catalysed by UDP-N-acetylmuramoyl-L-alanyl-D-glutamate--2,6-diaminopimelate ligase: D6T69_04935.
  UDP-N-acetylmuramoyl-L-alanyl-gamma-D-glutamyl-meso-2,6-diaminopimelate => UDP-N-acetylmuramoyl-L-alanyl-D-glutamyl-6-carboxy-L-lysyl-D-alanyl-D-alanine. ATP + UDP-N-acetylmuramoyl-L-alanyl-gamma-D-glutamyl-meso-2,6-diaminopimelate + D-Alanyl-D-alanine <=> ADP + Orthophosphate + UDP-N-acetylmuramoyl-L-alanyl-D-glutamyl-6-carboxy-L-lysyl-D-alanyl-D-alanine (R04617, EC 6.3.2.10). Catalysed by UDP-N-acetylmuramoyl-tripeptide--D-alanyl-D-alanine ligase: murF (D6T69_05785).
  L-Homoserine <=> L-Aspartate 4-semialdehyde. L-Homoserine + NAD+ <=> L-Aspartate 4-semialdehyde + NADH + H+ (R01773, EC 1.1.1.3). Catalysed by bifunctional aspartokinase / homoserine dehydrogenase 1: D6T69_08780, D6T69_10445.
  L-Homoserine <=> L-Aspartate 4-semialdehyde. L-Homoserine + NADP+ <=> L-Aspartate 4-semialdehyde + NADPH + H+ (R01775, EC 1.1.1.3). Catalysed by bifunctional aspartokinase / homoserine dehydrogenase 1: D6T69_08780, D6T69_10445.

Modules complete in this genome:
  Lysine biosynthesis, DAP aminotransferase pathway, aspartate => lysine (M00527)
